Pathway: Phenylalanine, tyrosine and tryptophan biosynthesis - Myxococcus virescens
KEGG pathway mvh00400
Organism: Myxococcus virescens (Prokaryotes > Bacteria > Myxococcota > Myxococcus)
Derived from the reference map by orthology, which does not show that the pathway is active here.
Only part of this genome's gene assignments is listed here.
Class: Metabolism > Amino acid metabolism

## Reactions
* 5-O-(1-Carboxyvinyl)-3-phosphoshikimate => Chorismate. 5-O-(1-Carboxyvinyl)-3-phosphoshikimate <=> Chorismate + Orthophosphate (R01714, EC 4.2.3.5). Catalysed by chorismate synthase: aroC (ACN6A1_18815).
* Indoleglycerol phosphate <=> L-Tryptophan. L-Serine + Indoleglycerol phosphate <=> L-Tryptophan + D-Glyceraldehyde 3-phosphate + H2O (R02722, EC 4.2.1.20). Catalysed by tryptophan synthase alpha chain: trpA (ACN6A1_06570).
* Prephenate => Phenylpyruvate. Prephenate <=> Phenylpyruvate + H2O + CO2 (R01373, EC 4.2.1.51). Catalysed by prephenate dehydratase: pheA (ACN6A1_20275).
* Phenylpyruvate <=> L-Phenylalanine. L-Phenylalanine + 2-Oxoglutarate <=> Phenylpyruvate + L-Glutamate (R00694, EC 2.6.1.1). Catalysed by aspartate aminotransferase: ACN6A1_34035.
* 3-(4-Hydroxyphenyl)pyruvate <=> L-Tyrosine. L-Tyrosine + 2-Oxoglutarate <=> 3-(4-Hydroxyphenyl)pyruvate + L-Glutamate (R00734, EC 2.6.1.1). Catalysed by aspartate aminotransferase: ACN6A1_34035.
* L-Arogenate => L-Phenylalanine. L-Arogenate <=> L-Phenylalanine + H2O + CO2 (R00691, EC 4.2.1.51). Catalysed by prephenate dehydratase: pheA.
* Indoleglycerol phosphate <=> Indole. Indoleglycerol phosphate <=> Indole + D-Glyceraldehyde 3-phosphate (R02340, EC 4.2.1.20). Catalysed by tryptophan synthase alpha chain: trpA.
* Indole => L-Tryptophan. L-Serine + Indole <=> L-Tryptophan + H2O (R00674, EC 4.2.1.20). Catalysed by tryptophan synthase alpha chain: trpA.

## Modules complete in this genome
* Tryptophan biosynthesis, chorismate => tryptophan (M00023)
